Riboflavin/FAD biosynthesis in Salipaludibacillus LMS25

Genome GCF_024362805.1 (Bacilli); 8 of 12 orthologous groups present.

- ribA, GTP cyclohydrolase II (COG0807; EC 3.5.4.25): MM221_RS18955 (WP_255235785.1, 399 aa)
  GTP + 4 H2O = 2,5-diamino-6-hydroxy-4-(5-phosphoribosylamino)-pyrimidine + formate + 2 phosphate + 3 H(+)
- RibD1, Diaminohydroxyphosphoribosylaminopyrimidine deaminase (COG0117; EC 3.5.4.26): MM221_RS18945 (WP_255235783.1, 361 aa)
  2,5-diamino-6-hydroxy-4-(5-phosphoribosylamino)-pyrimidine + H2O + H(+) = 5-amino-6-(5-phospho-D-ribosylamino)uracil + NH4(+)
- RibD2, 5-amino-6-(5-phosphoribosylamino)uracil reductase (COG1985; EC 1.1.1.193): MM221_RS18945 (WP_255235783.1, 361 aa)
  5-amino-6-(5-phospho-D-ribitylamino)uracil + NADP(+) = 5-amino-6-(5-phospho-D-ribosylamino)uracil + NADPH + H(+)
- RibB, 3,4-dihydroxy-2-butanone 4-phosphate synthase (COG0108; EC 4.1.99.12): MM221_RS18955 (WP_255235785.1, 399 aa)
  D-ribulose 5-phosphate = (2S)-2-hydroxy-3-oxobutyl phosphate + formate + H(+)
- RibE, 6,7-dimethyl-8-ribityllumazine synthase (COG0054; EC 2.5.1.78): MM221_RS18960 (WP_255235786.1, 156 aa)
  (2S)-2-hydroxy-3-oxobutyl phosphate + 5-amino-6-(D-ribitylamino)uracil = 6,7-dimethyl-8-(1-D-ribityl)lumazine + phosphate + 2 H2O + H(+)
- RibC, Riboflavin synthase (COG0307; EC 2.5.1.9): MM221_RS18950 (WP_255235784.1, 219 aa)
  2 6,7-dimethyl-8-(1-D-ribityl)lumazine + H(+) = 5-amino-6-(D-ribitylamino)uracil + riboflavin
- RibF1, FAD synthase (COG0196; EC 2.7.7.2): MM221_RS00160 (WP_255236264.1, 310 aa)
  FMN + ATP + H(+) = FAD + diphosphate
- RibL, FAD synthase (COG0615; EC 2.7.7.2): MM221_RS20620 (WP_303660336.1, 135 aa)
  FMN + ATP + H(+) = FAD + diphosphate
Not found in this genome: gch3 (COG2429), ArfB (COG1402), RibCA (COG1731), RifK (COG1339)
